MapMan bin: Chromatin organisation > DNA methylation > RNA-directed DNA methylation (RdDM) pathway > downstream SUVH-DNAJ methylation reader complex
Species: Quercus lobata
Database: MapMan bin assignment (PLAZA 5.0)
Identifier: 12.5.1.16
Parent bin: Chromatin organisation > DNA methylation > RNA-directed DNA methylation (RdDM) pathway
Child terms with annotated genes: Chromatin organisation > DNA methylation > RNA-directed DNA methylation (RdDM) pathway > downstream SUVH-DNAJ methylation reader complex > methylated DNA binding component SUVH1/3 (2); Chromatin organisation > DNA methylation > RNA-directed DNA methylation (RdDM) pathway > downstream SUVH-DNAJ methylation reader complex > chaperone component DNAJ1/2 (4)

Chromatin organisation > DNA methylation > RNA-directed DNA methylation (RdDM) pathway > downstream SUVH-DNAJ methylation reader complex > methylated DNA binding component SUVH1/3 (2):
- LOC115952730 (histone-lysine N-methyltransferase, H3 lysine-9 specific SUVH1-like)
- LOC115983974 (histone-lysine N-methyltransferase, H3 lysine-9 specific SUVH3-like)

Chromatin organisation > DNA methylation > RNA-directed DNA methylation (RdDM) pathway > downstream SUVH-DNAJ methylation reader complex > chaperone component DNAJ1/2 (4):
QL93p1877_0028 LOC115960930 QL06p047188 EIP9
